Organism: Larimichthys crocea. Proteins placed by automatic annotation (unreviewed entries).

Sub-pathway: (R)-mevalonate from acetyl-CoA
Step 3 of 3: hydroxymethylglutaryl-CoA reductase (NADPH) (EC 1.1.1.34). Genes: D5F01_LYC16814 (A0A6G0I259), D5F01_LYC08873 (A0A6G0IJQ2)
  (R)-mevalonate + 2 NADP(+) + CoA = (3S)-3-hydroxy-3-methylglutaryl-CoA + 2 NADPH + 2 H(+) [RHEA:15989]

Pathway: (R)-mevalonate biosynthesis (metabolic intermediate biosynthesis) in Larimichthys crocea.
